Bacterial chemotaxis - Microbacterium rhizosphaerae
KEGG pathway mrg02030
Organism: Microbacterium rhizosphaerae (Prokaryotes > Bacteria > Actinomycetota > Microbacterium)
Projected from a reference pathway through KEGG orthologs, so not all of it need apply to this organism.
Class: Cellular Processes > Cell motility

## Interactions and regulation (reference wiring, genes placed by orthology)
  Key: -> activation, -| inhibition, => induced expression, =| repressed expression, --- binding, -+- dissociation, ..> indirect effect, -/- lost interaction, ... state change.
  Maltose -> SM116_15275 [malE]
  D-Ribose -> SM116_04810 [rbsB]/SM116_16435 [rbsB]

## Genes
  SM116_15275: maltose ABC transporter substrate-binding protein [K10108]
  SM116_04810: substrate-binding domain-containing protein [K10439]
  SM116_16435: substrate-binding domain-containing protein [K10439]
